L-proline degradation into L-glutamate in Brevibacillus borstelensis AK1

Class: Amino-acid degradation. Proteins placed by automatic annotation (unreviewed entries).

Sub-pathway: L-glutamate from L-proline
Step 1 of 2: proline dehydrogenase (EC 1.5.5.2). Genes: I532_21390 (M8D353)
  L-proline + a quinone = (S)-1-pyrroline-5-carboxylate + a quinol + H(+) [RHEA:23784]
